MapMan bin: Protein homeostasis > proteolysis > serine-type peptidase activities > mitochondrion Clp-type protease complex > chaperone component ClpX
Species: Trifolium pratense
Database: MapMan bin assignment (PLAZA 5.0)
Identifier: 19.4.2.8.2
Parent bin: Protein homeostasis > proteolysis > serine-type peptidase activities > mitochondrion Clp-type protease complex

Genes assigned to this bin (2):
- TPR.G19382
- TPR.G5802
